Organism: Devosia insulae DS-56. Proteins placed by automatic annotation (unreviewed entries).

Sub-pathway: protein N(6)-(lipoyl)lysine from octanoyl-[acyl-carrier-protein]
Step 1 of 2: lipoyl(octanoyl) transferase (EC 2.3.1.181). Genes: lipB (VW23_025505, A0A1E5XLA3)
  octanoyl-[ACP] + L-lysyl-[protein] = N(6)-octanoyl-L-lysyl-[protein] + holo-[ACP] + H(+) [RHEA:17665]
Step 2 of 2: lipoyl synthase (EC 2.8.1.8). Genes: lipA (VW23_025675, A0A1E5XLB7)
  [[Fe-S] cluster scaffold protein carrying a second [4Fe-4S](2+) cluster] + N(6)-octanoyl-L-lysyl-[protein] + 2 oxidized [2Fe-2S]-[ferredoxin] + 2 S-adenosyl-L-methionine + 4 H(+) = [[Fe-S] cluster scaffold protein] + N(6)-[(R)-dihydrolipoyl]-L-lysyl-[protein] + 4 Fe(3+) + 2 hydrogen sulfide + 2 5'-deoxyadenosine + 2 L-methionine + 2 reduced [2Fe-2S]-[ferredoxin] [RHEA:16585]

Pathway: protein lipoylation via endogenous pathway (protein modification) in Devosia insulae DS-56.
